EMBL GEMs Pseudomonas kuykendallii NRRL B 59562: Butanoate metabolism
Organism: Pseudomonas kuykendallii NRRL B 59562
3 reactions and 3 genes.
The model file names no subsystems; reactions are grouped by the subsystem or pathway that their identifiers have in BiGG, VMH, KEGG or MetaCyc, so a group may be only a fragment of its pathway.

reaction | equation | compartment | EC | gene rule | PMID
BUTKr: Butyrate kinase | ATP + Butyrate (n-C4:0) => ADP + Butanoyl phosphate | cytosol | 2.7.2.7 | - | -
PBUTT: Phosphate butyryltransferase | Butanoyl-CoA + Phosphate <=> Coenzyme A + Butanoyl phosphate | cytosol | 2.3.1.19 | WP_090223777.1 | -
HCO3E: HCO3 equilibration reaction | CO2 + H2O <=> H+ + Bicarbonate | cytosol | 4.2.1.1 | WP_090228395.1 or WP_090228980.1 (can also be spontaneous) | -